# Purine metabolism - Tachyglossus aculeatus (Australian echidna)
KEGG pathway tacu00230
Organism: Tachyglossus aculeatus (Australian echidna) (Eukaryotes > Animals > Mammals > Monotremata)
Genes are placed on KEGG's reference pathway by orthology. The organism may not use every step.
Only part of this genome's gene assignments is listed here.
Class: Metabolism > Nucleotide metabolism

De novo purine biosynthesis, PRPP + glutamine => IMP (module M00048, complete in this genome)
1) 5-Phospho-alpha-D-ribose 1-diphosphate + L-Glutamine => 5-Phosphoribosylamine. 5-Phosphoribosylamine + Diphosphate + L-Glutamate <=> L-Glutamine + 5-Phospho-alpha-D-ribose 1-diphosphate + H2O (R01072, EC 2.4.2.14). Catalysed by amidophosphoribosyltransferase: PPAT (119947590).
2) 5-Phosphoribosylamine => 5'-Phosphoribosylglycinamide. ATP + 5-Phosphoribosylamine + Glycine <=> ADP + Orthophosphate + 5'-Phosphoribosylglycinamide (R04144, EC 6.3.4.13). Catalysed by phosphoribosylamine--glycine ligase / phosphoribosylglycinamide formyltransferase / phosphoribosylformylglycinamidine cyclo-ligase: GART (119945141).
3) 5'-Phosphoribosylglycinamide => 5'-Phosphoribosyl-N-formylglycinamide. 10-Formyltetrahydrofolate + 5'-Phosphoribosylglycinamide <=> Tetrahydrofolate + 5'-Phosphoribosyl-N-formylglycinamide (R04325, EC 2.1.2.2). Catalysed by phosphoribosylamine--glycine ligase / phosphoribosylglycinamide formyltransferase / phosphoribosylformylglycinamidine cyclo-ligase: GART.
4) 5'-Phosphoribosyl-N-formylglycinamide => 2-(Formamido)-N1-(5'-phosphoribosyl)acetamidine. ATP + 5'-Phosphoribosyl-N-formylglycinamide + L-Glutamine + H2O <=> ADP + Orthophosphate + 2-(Formamido)-N1-(5'-phosphoribosyl)acetamidine + L-Glutamate (R04463, EC 6.3.5.3). Catalysed by phosphoribosylformylglycinamidine synthase: PFAS (119947322).
5) 2-(Formamido)-N1-(5'-phosphoribosyl)acetamidine => Aminoimidazole ribotide. ATP + 2-(Formamido)-N1-(5'-phosphoribosyl)acetamidine <=> ADP + Orthophosphate + Aminoimidazole ribotide (R04208, EC 6.3.3.1). Catalysed by phosphoribosylamine--glycine ligase / phosphoribosylglycinamide formyltransferase / phosphoribosylformylglycinamidine cyclo-ligase: GART.
6) Aminoimidazole ribotide => 5-Carboxyamino-1-(5-phospho-D-ribosyl)imidazole. Reaction R07404.
7) 5-Carboxyamino-1-(5-phospho-D-ribosyl)imidazole <=> 1-(5-Phospho-D-ribosyl)-5-amino-4-imidazolecarboxylate. Reaction R07405.
- Alternative to steps 6-7: Aminoimidazole ribotide <=> 1-(5-Phospho-D-ribosyl)-5-amino-4-imidazolecarboxylate. 1-(5-Phospho-D-ribosyl)-5-amino-4-imidazolecarboxylate <=> Aminoimidazole ribotide + CO2 (R04209, EC 4.1.1.21). Catalysed by phosphoribosylaminoimidazole carboxylase / phosphoribosylaminoimidazole-succinocarboxamide synthase: 119947589.
8) 1-(5-Phospho-D-ribosyl)-5-amino-4-imidazolecarboxylate <=> 1-(5'-Phosphoribosyl)-5-amino-4-(N-succinocarboxamide)-imidazole. ATP + 1-(5-Phospho-D-ribosyl)-5-amino-4-imidazolecarboxylate + L-Aspartate <=> ADP + Orthophosphate + 1-(5'-Phosphoribosyl)-5-amino-4-(N-succinocarboxamide)-imidazole (R04591, EC 6.3.2.6). Catalysed by phosphoribosylaminoimidazole carboxylase / phosphoribosylaminoimidazole-succinocarboxamide synthase: 119947589.
9) 1-(5'-Phosphoribosyl)-5-amino-4-(N-succinocarboxamide)-imidazole <=> 1-(5'-Phosphoribosyl)-5-amino-4-imidazolecarboxamide. 1-(5'-Phosphoribosyl)-5-amino-4-(N-succinocarboxamide)-imidazole <=> Fumarate + 1-(5'-Phosphoribosyl)-5-amino-4-imidazolecarboxamide (R04559, EC 4.3.2.2). Catalysed by adenylosuccinate lyase: ADSL (119937110).
10) 1-(5'-Phosphoribosyl)-5-amino-4-imidazolecarboxamide => 1-(5'-Phosphoribosyl)-5-formamido-4-imidazolecarboxamide. 10-Formyltetrahydrofolate + 1-(5'-Phosphoribosyl)-5-amino-4-imidazolecarboxamide <=> Tetrahydrofolate + 1-(5'-Phosphoribosyl)-5-formamido-4-imidazolecarboxamide (R04560, EC 2.1.2.3). Catalysed by phosphoribosylaminoimidazolecarboxamide formyltransferase / IMP cyclohydrolase: ATIC (119930840).
11) 1-(5'-Phosphoribosyl)-5-formamido-4-imidazolecarboxamide <=> IMP. IMP + H2O <=> 1-(5'-Phosphoribosyl)-5-formamido-4-imidazolecarboxamide (R01127, EC 3.5.4.10). Catalysed by phosphoribosylaminoimidazolecarboxamide formyltransferase / IMP cyclohydrolase: ATIC.

Adenine ribonucleotide degradation, AMP => Urate (module M00958, complete in this genome)
1) AMP => IMP. AMP + H2O <=> IMP + Ammonia (R00181, EC 3.5.4.6). Catalysed by AMP deaminase: AMPD2 (119930591), AMPD1 (119930775), AMPD3 (119943854).
2) IMP => Inosine. IMP + H2O <=> Inosine + Orthophosphate (R01126, EC 3.1.3.5). Catalysed by 5'-nucleotidase: 119932085, NT5DC4 (119934294), NT5C2 (119938037), NT5C1A (119938436), NT5M (119942510), 119944739; 5'-nucleotidase: NT5E (119940737).
3) From the substrate of step 1: AMP => Adenosine. AMP + H2O <=> Adenosine + Orthophosphate (R00183, EC 3.1.3.5). Catalysed by 5'-nucleotidase: 119932085, NT5DC4, NT5C2, NT5C1A, NT5M, 119944739; 5'-nucleotidase: NT5E.
4) Adenosine => Inosine. Adenosine + H2O <=> Inosine + Ammonia (R01560, EC 3.5.4.4). Catalysed by adenosine deaminase: ADA (119931670); purine-nucleoside/S-methyl-5'-thioadenosine phosphorylase / adenosine deaminase: LACC1 (119941435); adenosine deaminase CECR1: ADA2 (119946516).
5) Inosine <=> Hypoxanthine. Inosine + Orthophosphate <=> Hypoxanthine + alpha-D-Ribose 1-phosphate (R01863, EC 2.4.2.1). Catalysed by purine-nucleoside/S-methyl-5'-thioadenosine phosphorylase / adenosine deaminase: LACC1.
6) Hypoxanthine => Xanthine. Hypoxanthine + NAD+ + H2O <=> Xanthine + NADH + H+ (R01768, EC 1.17.1.4). Catalysed by xanthine dehydrogenase/oxidase: 119919573, 119919574, 119919841. Alternatively: Hypoxanthine + Oxygen + H2O <=> Xanthine + Hydrogen peroxide (R01769, EC 1.17.3.2). Catalysed by xanthine dehydrogenase/oxidase: 119919573, 119919574, 119919841.
7) Xanthine => Urate. Xanthine + NAD+ + H2O <=> Urate + NADH + H+ (R02103, EC 1.17.1.4). Catalysed by xanthine dehydrogenase/oxidase: 119919573, 119919574, 119919841. Alternatively: Xanthine + H2O + Oxygen <=> Urate + Hydrogen peroxide (R02107, EC 1.17.3.2). Catalysed by xanthine dehydrogenase/oxidase: 119919573, 119919574, 119919841.

Adenine ribonucleotide biosynthesis, IMP => ADP,ATP (module M00049, complete in this genome)
1) IMP => N6-(1,2-Dicarboxyethyl)-AMP. GTP + IMP + L-Aspartate <=> GDP + Orthophosphate + N6-(1,2-Dicarboxyethyl)-AMP (R01135, EC 6.3.4.4). Catalysed by adenylosuccinate synthase: ADSS1 (119928400), ADSS2 (119940990).
2) N6-(1,2-Dicarboxyethyl)-AMP => AMP. N6-(1,2-Dicarboxyethyl)-AMP <=> Fumarate + AMP (R01083, EC 4.3.2.2). Catalysed by adenylosuccinate lyase: ADSL.
3) AMP <=> ADP. ATP + AMP <=> 2 ADP (R00127, EC 2.7.4.3). Catalysed by adenylate kinase: 119919791, AK5 (119926749), AK8 (119926957), AK1 (119927116), AK7 (119927404), AK4 (119933175), AK2 (119938214); adenylate kinase: AK6 (119944525); adenylate/nucleoside-diphosphate kinase: AK9 (119940907). Alternatively: Nucleoside triphosphate + AMP <=> NDP + ADP (R00333, EC 2.7.4.10). Catalysed by nucleoside-triphosphate--adenylate kinase: AK3 (119947937).
4) ADP <=> ATP. ATP + NDP <=> ADP + Nucleoside triphosphate (R00331, EC 2.7.4.6). Catalysed by nucleoside-diphosphate kinase: NME1 (119937650), NME7 (119937939), NME3 (119942198), 119942274, NME4 (119942635); adenylate/nucleoside-diphosphate kinase: AK9.

Guanine ribonucleotide biosynthesis, IMP => GDP,GTP (module M00050, complete in this genome)
1) IMP => Xanthosine 5'-phosphate. IMP + NAD+ + H2O <=> Xanthosine 5'-phosphate + NADH + H+ (R01130, EC 1.1.1.205). Catalysed by IMP dehydrogenase: IMPDH2 (119919622), IMPDH1 (119933326).
2) Xanthosine 5'-phosphate => GMP. ATP + Xanthosine 5'-phosphate + Ammonia <=> AMP + Diphosphate + GMP (R01230, EC 6.3.5.2). Catalysed by GMP synthase (glutamine-hydrolysing): GMPS (119933289). Alternatively: ATP + Xanthosine 5'-phosphate + L-Glutamine + H2O <=> AMP + Diphosphate + GMP + L-Glutamate (R01231, EC 6.3.5.2). Catalysed by GMP synthase (glutamine-hydrolysing): GMPS.
3) GMP <=> GDP. ATP + GMP <=> ADP + GDP (R00332, EC 2.7.4.8). Catalysed by guanylate kinase: GUK1 (119936276).
4) GDP <=> GTP. ATP + GDP <=> ADP + GTP (R00330, EC 2.7.4.6). Catalysed by nucleoside-diphosphate kinase: NME1, NME7, NME3, 119942274, NME4; adenylate/nucleoside-diphosphate kinase: AK9.

Guanine ribonucleotide degradation, GMP => Urate (module M00959, complete in this genome)
1) GMP => Guanosine. GMP + H2O <=> Guanosine + Orthophosphate (R01227, EC 3.1.3.5). Catalysed by 5'-nucleotidase: 119932085, NT5DC4, NT5C2, NT5C1A, NT5M, 119944739; 5'-nucleotidase: NT5E.
2) Guanosine <=> Guanine. Guanosine + Orthophosphate <=> Guanine + alpha-D-Ribose 1-phosphate (R02147, EC 2.4.2.1). Catalysed by purine-nucleoside/S-methyl-5'-thioadenosine phosphorylase / adenosine deaminase: LACC1.
3) Guanine => Xanthine. Guanine + H2O <=> Xanthine + Ammonia (R01676, EC 3.5.4.3). Catalysed by guanine deaminase: GDA (119947840).
4) Xanthine => Urate. Reaction R02103 (119919573, 119919574, 119919841), as in step 7 of module M00958. Alternatively: Reaction R02107 (119919573, 119919574, 119919841), as in step 7 of module M00958.

Deoxyribonucleotide biosynthesis, ADP/GDP/CDP/UDP => dATP/dGTP/dCTP/dUTP (module M00053, complete in this genome)
1) ADP => dADP. dADP + Thioredoxin disulfide + H2O <=> Thioredoxin + ADP (R02017, EC 1.17.4.1). Catalysed by ribonucleoside-diphosphate reductase subunit M1: RRM1 (119946518); ribonucleoside-diphosphate reductase subunit M2: RRM2B (119926820), RRM2 (119928508).
2) dADP <=> dATP. ATP + dADP <=> ADP + dATP (R01137, EC 2.7.4.6). Catalysed by nucleoside-diphosphate kinase: NME1, NME7, NME3, 119942274, NME4; adenylate/nucleoside-diphosphate kinase: AK9.
3) New starting compound: GDP => dGDP. dGDP + Thioredoxin disulfide + H2O <=> GDP + Thioredoxin (R02019, EC 1.17.4.1). Catalysed by ribonucleoside-diphosphate reductase subunit M1: RRM1; ribonucleoside-diphosphate reductase subunit M2: RRM2B, RRM2.
4) dGDP <=> dGTP. ATP + dGDP <=> ADP + dGTP (R01857, EC 2.7.4.6). Catalysed by nucleoside-diphosphate kinase: NME1, NME7, NME3, 119942274, NME4; adenylate/nucleoside-diphosphate kinase: AK9.
5) New starting compound: CDP => dCDP. dCDP + Thioredoxin disulfide + H2O <=> Thioredoxin + CDP (R02024, EC 1.17.4.1). Catalysed by ribonucleoside-diphosphate reductase subunit M1: RRM1; ribonucleoside-diphosphate reductase subunit M2: RRM2B, RRM2.
6) dCDP => dCTP. ATP + dCDP <=> ADP + dCTP (R02326, EC 2.7.4.6). Catalysed by nucleoside-diphosphate kinase: NME1, NME7, NME3, 119942274, NME4; adenylate/nucleoside-diphosphate kinase: AK9.
7) New starting compound: UDP => dUDP. dUDP + Thioredoxin disulfide + H2O <=> Thioredoxin + UDP (R02018, EC 1.17.4.1). Catalysed by ribonucleoside-diphosphate reductase subunit M1: RRM1; ribonucleoside-diphosphate reductase subunit M2: RRM2B, RRM2.
8) dUDP => dUTP. ATP + dUDP <=> ADP + dUTP (R02331, EC 2.7.4.6). Catalysed by nucleoside-diphosphate kinase: NME1, NME7, NME3, 119942274, NME4; adenylate/nucleoside-diphosphate kinase: AK9.

Purine degradation, xanthine => urea (module M00546, partly present)
1) Xanthine => Urate. Reaction R02103 (119919573, 119919574, 119919841), as in step 7 of module M00958. Alternatively: Reaction R02107 (119919573, 119919574, 119919841), as in step 7 of module M00958.
2) Urate => 5-Hydroxyisourate. Urate + Oxygen + H2O <=> 5-Hydroxyisourate + Hydrogen peroxide (R02106, EC 1.7.3.3). Catalysed by urate oxidase: 119927311.
3) 5-Hydroxyisourate => 5-Hydroxy-2-oxo-4-ureido-2,5-dihydro-1H-imidazole-5-carboxylate. Reaction R06601.
4) 5-Hydroxy-2-oxo-4-ureido-2,5-dihydro-1H-imidazole-5-carboxylate => (S)-Allantoin. 5-Hydroxy-2-oxo-4-ureido-2,5-dihydro-1H-imidazole-5-carboxylate <=> (S)-Allantoin + CO2 (R06604, EC 4.1.1.97). Catalysed by 2-oxo-4-hydroxy-4-carboxy-5-ureidoimidazoline decarboxylase: URAD (119941526).
5) (S)-Allantoin <=> Allantoate. (S)-Allantoin + H2O <=> Allantoate (R02425, EC 3.5.2.5). Catalysed by allantoinase: 119930958.
6) Allantoate <=> Urea. Allantoate + H2O <=> (S)-Ureidoglycolate + Urea (R02422, EC 3.5.3.4). Catalysed by allantoicase: ALLC (119919416).

Further reactions
- D-Ribose 5-phosphate => 5-Phospho-alpha-D-ribose 1-diphosphate. ATP + D-Ribose 5-phosphate <=> AMP + 5-Phospho-alpha-D-ribose 1-diphosphate (R01049, EC 2.7.6.1). Catalysed by ribose-phosphate pyrophosphokinase: PRPS1 (119929741), PRPS2 (119937697).
- 1-(5'-Phosphoribosyl)-5-amino-4-imidazolecarboxamide <=> 5-Amino-4-imidazolecarboxyamide. 1-(5'-Phosphoribosyl)-5-amino-4-imidazolecarboxamide + Diphosphate <=> 5-Amino-4-imidazolecarboxyamide + 5-Phospho-alpha-D-ribose 1-diphosphate (R04378, EC 2.4.2.7). Catalysed by adenine phosphoribosyltransferase: APRT (119935149).
- Hypoxanthine => IMP. IMP + Diphosphate <=> Hypoxanthine + 5-Phospho-alpha-D-ribose 1-diphosphate (R01132, EC 2.4.2.8). Catalysed by hypoxanthine phosphoribosyltransferase: HPRT1 (119929803).
- Deoxyadenosine => dAMP. ATP + Deoxyadenosine <=> ADP + dAMP (R02089, EC 2.7.1.76). Catalysed by deoxycitidine/deoxyadenosine/deoxyguanosine kinase: DCK (119939487).
- dAMP <=> dADP. ATP + dAMP <=> ADP + dADP (R01547, EC 2.7.4.3). Catalysed by adenylate kinase: 119919791, AK5, AK8, AK1, AK7, AK4, AK2; adenylate kinase: AK6; adenylate/nucleoside-diphosphate kinase: AK9.
- dAMP <=> Deoxyadenosine. dAMP + H2O <=> Deoxyadenosine + Orthophosphate (R02088, EC 3.1.3.5, 3.1.3.89). Catalysed by 5'-nucleotidase: 119932085, NT5DC4, NT5C2, NT5C1A, NT5M, 119944739; 5'-deoxynucleotidase: HDDC2 (119947194); 5'-nucleotidase: NT5E.
- Deoxyadenosine => Deoxyinosine. Deoxyadenosine + H2O <=> Deoxyinosine + Ammonia (R02556, EC 3.5.4.4). Catalysed by adenosine deaminase: ADA; adenosine deaminase CECR1: ADA2.
- Adenine => 8-Hydroxyadenine. Adenine + NAD+ + H2O <=> 8-Hydroxyadenine + NADH + H+ (R12987, EC 1.17.1.4). Catalysed by xanthine dehydrogenase/oxidase: 119919573, 119919574, 119919841.
- 8-Hydroxyadenine => 2,8-Dihydroxyadenine. 8-Hydroxyadenine + NAD+ + H2O <=> 2,8-Dihydroxyadenine + NADH + H+ (R12988, EC 1.17.1.4). Catalysed by xanthine dehydrogenase/oxidase: 119919573, 119919574, 119919841.
- 8-Hydroxyadenine => 2,8-Dihydroxyadenine. 8-Hydroxyadenine + H2O + Oxygen <=> 2,8-Dihydroxyadenine + Hydrogen peroxide (R12990, EC 1.17.3.2). Catalysed by xanthine dehydrogenase/oxidase: 119919573, 119919574, 119919841.
- Adenine => 8-Hydroxyadenine. Adenine + H2O + Oxygen <=> 8-Hydroxyadenine + Hydrogen peroxide (R12989, EC 1.17.3.2). Catalysed by xanthine dehydrogenase/oxidase: 119919573, 119919574, 119919841.
- AMP <=> Adenine. AMP + Diphosphate <=> Adenine + 5-Phospho-alpha-D-ribose 1-diphosphate (R00190, EC 2.4.2.7). Catalysed by adenine phosphoribosyltransferase: APRT.
- Adenosine <=> AMP. ATP + Adenosine <=> ADP + AMP (R00185, EC 2.7.1.20). Catalysed by adenosine kinase: ADK (119925697).
- Adenosine <=> Adenine. Adenosine + Orthophosphate <=> Adenine + alpha-D-Ribose 1-phosphate (R01561, EC 2.4.2.1). Catalysed by purine-nucleoside/S-methyl-5'-thioadenosine phosphorylase / adenosine deaminase: LACC1.
- Xanthine => Xanthosine 5'-phosphate. Xanthosine 5'-phosphate + Diphosphate <=> Xanthine + 5-Phospho-alpha-D-ribose 1-diphosphate (R02142, EC 2.4.2.8). Catalysed by hypoxanthine phosphoribosyltransferase: HPRT1.
- Xanthosine 5'-phosphate => Xanthosine. Xanthosine 5'-phosphate + H2O <=> Xanthosine + Orthophosphate (R02719, EC 3.1.3.5). Catalysed by 5'-nucleotidase: 119932085, NT5DC4, NT5C2, NT5C1A, NT5M, 119944739; 5'-nucleotidase: NT5E.
- ADP => AMP. ADP + H2O <=> AMP + Orthophosphate (R00122, EC 3.6.1.5). Catalysed by apyrase: ENTPD1 (119925589), ENTPD3 (119939493), 119946567, 119946583.
- P1,P4-Bis(5'-adenosyl)tetraphosphate => ATP. P1,P4-Bis(5'-adenosyl)tetraphosphate + H2O <=> ATP + AMP (R00184, EC 3.6.1.17). Catalysed by bis(5'-nucleosidyl)-tetraphosphatase: NUDT2 (119925769).
- ATP => ADP. ATP + H2O <=> ADP + Orthophosphate (R00086, EC 3.6.1.15, 3.6.1.5, 3.6.1.-). Catalysed by adenosinetriphosphatase: ENTPD2 (119946554); apyrase: ENTPD1, ENTPD3, 119946567, 119946583; nucleoside-triphosphatase: NTPCR (119940713).
- ATP => AMP. ATP + H2O <=> AMP + Diphosphate (R00087, EC 3.6.1.9). Catalysed by ectonucleotide pyrophosphatase/phosphodiesterase family member 1/3: ENPP1 (119940423), ENPP3 (119947751).
- ATP => 3',5'-Cyclic AMP. ATP <=> 3',5'-Cyclic AMP + Diphosphate (R00089, EC 4.6.1.1). Catalysed by adenylate cyclase 1: ADCY1 (119940015); adenylate cyclase 2: ADCY2 (119948923); adenylate cyclase 3: ADCY3 (119949275); adenylate cyclase 4: ADCY4 (119920895); adenylate cyclase 5: ADCY5 (119932261); adenylate cyclase 6: ADCY6 (119933229); adenylate cyclase 7: ADCY7 (119934308); adenylate cyclase 8: ADCY8 (119940268); adenylate cyclase 9: ADCY9 (119942302).
- 3',5'-Cyclic AMP => AMP. 3',5'-Cyclic AMP + H2O <=> AMP (R00191, EC 3.1.4.17, 3.1.4.53). Catalysed by cAMP-specific phosphodiesterase 4: PDE4B (119933082), PDE4D (119944496), PDE4A (119949358), PDE4C (119950140); cGMP-inhibited 3',5'-cyclic phosphodiesterase B: PDE3B (119943276); dual 3',5'-cyclic-AMP and -GMP phosphodiesterase 11: PDE11A (119932585); calcium/calmodulin-dependent 3',5'-cyclic nucleotide phosphodiesterase: PDE1A (119932232), PDE1C (119946616); cGMP-dependent 3',5'-cyclic phosphodiesterase: PDE2A (119945487); high affinity cAMP-specific 3',5'-cyclic phosphodiesterase 7: PDE7B (119919909), PDE7A (119945389); high affinity cAMP-specific and IBMX-insensitive 3',5'-cyclic phosphodiesterase 8: PDE8B (119944600), PDE8A (119945822); cAMP and cAMP-inhibited cGMP 3',5'-cyclic phosphodiesterase 10: PDE10A (119947588); cGMP-inhibited 3',5'-cyclic phosphodiesterase A: PDE3A (119939404).
- GMP => IMP. IMP + Ammonia + NADP+ <=> GMP + NADPH + H+ (R01134, EC 1.7.1.7). Catalysed by GMP reductase: GMPR2 (119920752), GMPR (119946672).
- Guanine => GMP. GMP + Diphosphate <=> Guanine + 5-Phospho-alpha-D-ribose 1-diphosphate (R01229, EC 2.4.2.8). Catalysed by hypoxanthine phosphoribosyltransferase: HPRT1.
- GDP => GMP. GDP + H2O <=> GMP + Orthophosphate (R00328, EC 3.6.1.5, 3.6.1.6). Catalysed by apyrase: ENTPD1, ENTPD3, 119946567, 119946583; ectonucleoside triphosphate diphosphohydrolase 5/6: ENTPD6 (119932130), 119944753; soluble calcium-activated nucleotidase 1: CANT1 (119922076); ectonucleoside triphosphate diphosphohydrolase 4: ENTPD4 (119928326).
- dGTP => dGMP. dGTP + H2O <=> dGMP + Diphosphate (R01855, EC 3.6.1.-). Catalysed by XTP/dITP diphosphohydrolase: ITPA (119938330).
- dGMP <=> Deoxyguanosine. dGMP + H2O <=> Deoxyguanosine + Orthophosphate (R01968, EC 3.1.3.5, 3.1.3.89). Catalysed by 5'-nucleotidase: 119932085, NT5DC4, NT5C2, NT5C1A, NT5M, 119944739; 5'-deoxynucleotidase: HDDC2; 5'-nucleotidase: NT5E.
- Deoxyguanosine <=> dGMP. ATP + Deoxyguanosine <=> ADP + dGMP (R01967, EC 2.7.1.113). Catalysed by deoxycitidine/deoxyadenosine/deoxyguanosine kinase: DCK; deoxyguanosine kinase: DGUOK (119928389).
- dGMP <=> dGDP. ATP + dGMP <=> ADP + dGDP (R02090, EC 2.7.4.8). Catalysed by guanylate kinase: GUK1.
- N6-Succino-2-amino-2'-deoxyadenylate => dZMP. N6-Succino-2-amino-2'-deoxyadenylate <=> dZMP + Fumarate (R12851, EC 4.3.2.2). Catalysed by adenylosuccinate lyase: ADSL.
- dZMP => dZDP. dZMP + ATP <=> dZDP + ADP (R12852, EC 2.7.4.8). Catalysed by guanylate kinase: GUK1.
- dZDP => dZTP. dZDP + ATP <=> dZTP + ADP (R12853, EC 2.7.4.6). Catalysed by nucleoside-diphosphate kinase: NME1, NME7, NME3, 119942274, NME4.
- GTP => GDP. GTP + H2O <=> GDP + Orthophosphate (R00335, EC 3.6.1.5). Catalysed by apyrase: ENTPD1, ENTPD3, 119946567, 119946583.
- GTP => GMP. GTP + H2O <=> GMP + Diphosphate (R00426, EC 3.6.1.9). Catalysed by ectonucleotide pyrophosphatase/phosphodiesterase family member 1/3: ENPP1, ENPP3.
- Guanosine 3'-diphosphate 5'-triphosphate <=> Guanosine 3',5'-bis(diphosphate). Guanosine 3'-diphosphate 5'-triphosphate + H2O <=> Guanosine 3',5'-bis(diphosphate) + Orthophosphate (R03409, EC 3.6.1.11). Catalysed by exopolyphosphatase: PRUNE1 (119947146).
- Guanosine 3',5'-bis(diphosphate) <=> GDP. Guanosine 3',5'-bis(diphosphate) + H2O <=> GDP + Diphosphate (R00336, EC 3.1.7.2). Catalysed by guanosine-3',5'-bis(diphosphate) 3'-pyrophosphohydrolase: HDDC3 (119945827).
- GTP => 3',5'-Cyclic GMP. GTP <=> 3',5'-Cyclic GMP + Diphosphate (R00434, EC 4.6.1.1, 4.6.1.2). Catalysed by adenylate cyclase 1: ADCY1; adenylate cyclase 2: ADCY2; adenylate cyclase 3: ADCY3; adenylate cyclase 4: ADCY4; adenylate cyclase 5: ADCY5; adenylate cyclase 6: ADCY6; adenylate cyclase 7: ADCY7; adenylate cyclase 8: ADCY8; adenylate cyclase 9: ADCY9; guanylate cyclase soluble subunit alpha: GUCY1A1 (119935675), GUCY1A2 (119941298); guanylate cyclase soluble subunit beta: GUCY1B1 (119935629), 119941412; heat-stable enterotoxin receptor: GUCY2C (119946503); guanylate cyclase 2D/E: 119941311, GUCY2D (119947342); atrial natriuretic peptide receptor 1: NPR1 (119947358); atrial natriuretic peptide receptor 2: NPR2 (119922887), 119947870; guanylate cyclase 2G: 119938538.
- 3',5'-Cyclic GMP => GMP. 3',5'-Cyclic GMP + H2O <=> GMP (R01234, EC 3.1.4.17, 3.1.4.35). Catalysed by rod cGMP-specific 3',5'-cyclic phosphodiesterase subunit alpha: PDE6A (119949831); cGMP-inhibited 3',5'-cyclic phosphodiesterase B: PDE3B; dual 3',5'-cyclic-AMP and -GMP phosphodiesterase 11: PDE11A; calcium/calmodulin-dependent 3',5'-cyclic nucleotide phosphodiesterase: PDE1A, PDE1C; rod cGMP-specific 3',5'-cyclic phosphodiesterase subunit beta: PDE6B (119948841); cone cGMP-specific 3',5'-cyclic phosphodiesterase subunit alpha': PDE6C (119943666); retinal rod rhodopsin-sensitive cGMP 3',5'-cyclic phosphodiesterase subunit delta: PDE6D (119925885); high affinity cGMP-specific 3',5'-cyclic phosphodiesterase 9: PDE9A (119940256); cGMP-specific 3',5'-cyclic phosphodiesterase: PDE5A (119947596); cGMP-dependent 3',5'-cyclic phosphodiesterase: PDE2A; cAMP and cAMP-inhibited cGMP 3',5'-cyclic phosphodiesterase 10: PDE10A; cGMP-inhibited 3',5'-cyclic phosphodiesterase A: PDE3A.
- GTP => P1,P4-Bis(5'-guanosyl) tetraphosphate. P1,P4-Bis(5'-guanosyl) tetraphosphate + H2O <=> GTP + GMP (R01232, EC 3.6.1.17). Catalysed by bis(5'-nucleosidyl)-tetraphosphatase: NUDT2.
- P1,P3-Bis(5'-adenosyl) triphosphate => ADP. P1,P3-Bis(5'-adenosyl) triphosphate + H2O <=> ADP + AMP (R00187, EC 3.6.1.29). Catalysed by bis(5'-adenosyl)-triphosphatase: FHIT (119950310); ectonucleotide pyrophosphatase/phosphodiesterase family member 4: ENPP4 (119932290).
- ITP => IDP. ITP + H2O <=> IDP + Orthophosphate (R00719, EC 3.6.1.5). Catalysed by apyrase: ENTPD1, ENTPD3, 119946567, 119946583.
- IDP <=> ITP. ATP + IDP <=> ADP + ITP (R00722, EC 2.7.4.6). Catalysed by nucleoside-diphosphate kinase: NME1, NME7, NME3, 119942274, NME4; adenylate/nucleoside-diphosphate kinase: AK9.
- ITP => IMP. ITP + H2O <=> IMP + Diphosphate (R00720, EC 3.6.1.66). Catalysed by XTP/dITP diphosphohydrolase: ITPA.
- IDP => IMP. IDP + H2O <=> IMP + Orthophosphate (R00961, EC 3.6.1.5, 3.6.1.6, 3.6.1.64). Catalysed by apyrase: ENTPD1, ENTPD3, 119946567, 119946583; ectonucleoside triphosphate diphosphohydrolase 5/6: ENTPD6, 119944753; soluble calcium-activated nucleotidase 1: CANT1; ectonucleoside triphosphate diphosphohydrolase 4: ENTPD4; U8 snoRNA-decapping enzyme: NUDT16 (119929768).
- ADP-ribose => D-Ribose 5-phosphate. ADP-ribose + H2O <=> AMP + D-Ribose 5-phosphate (R01054, EC 3.6.1.13, 3.6.1.53). Catalysed by manganese-dependent ADP-ribose/CDP-alcohol diphosphatase: ADPRM (119931433); ADP-ribose diphosphatase / 8-oxo-dGDP phosphatase / ADP-D-ribose pyrophosphorylase: NUDT5 (119921087); ADP-ribose diphosphatase: NUDT9 (119947635).
- alpha-D-Ribose 1-phosphate <=> D-Ribose 5-phosphate (R01057, EC 5.4.2.2, 5.4.2.7). Catalysed by phosphoglucomutase: PGM1 (119933471); phosphoglucomutase / phosphopentomutase: PGM2 (119933405).
- P1,P4-Bis(5'-xanthosyl) tetraphosphate => XTP. P1,P4-Bis(5'-xanthosyl) tetraphosphate + H2O <=> XTP + Xanthosine 5'-phosphate (R02805, EC 3.6.1.17). Catalysed by bis(5'-nucleosidyl)-tetraphosphatase: NUDT2.
- XTP => Xanthosine 5'-phosphate. XTP + H2O <=> Xanthosine 5'-phosphate + Diphosphate (R02720, EC 3.6.1.66). Catalysed by XTP/dITP diphosphohydrolase: ITPA.
- dIDP <=> dITP. ATP + dIDP <=> ADP + dITP (R03530, EC 2.7.4.6). Catalysed by nucleoside-diphosphate kinase: NME1, NME7, NME3, 119942274, NME4; adenylate/nucleoside-diphosphate kinase: AK9.
- dITP => 2'-Deoxyinosine 5'-phosphate. dITP + H2O <=> 2'-Deoxyinosine 5'-phosphate + Diphosphate (R03531, EC 3.6.1.66). Catalysed by XTP/dITP diphosphohydrolase: ITPA.
- dIDP => 2'-Deoxyinosine 5'-phosphate. dIDP + H2O <=> 2'-Deoxyinosine 5'-phosphate + Orthophosphate (R10235, EC 3.6.1.64). Catalysed by U8 snoRNA-decapping enzyme: NUDT16.
- Sulfate => Adenylyl sulfate. ATP + Sulfate <=> Diphosphate + Adenylyl sulfate (R00529, EC 2.7.7.4). Catalysed by 3'-phosphoadenosine 5'-phosphosulfate synthase: PAPSS2 (119925706), PAPSS1 (119935714).
- Adenylyl sulfate => 3'-Phosphoadenylyl sulfate. ATP + Adenylyl sulfate <=> ADP + 3'-Phosphoadenylyl sulfate (R00509, EC 2.7.1.25). Catalysed by 3'-phosphoadenosine 5'-phosphosulfate synthase: PAPSS2, PAPSS1.

Modules complete in this genome
- De novo purine biosynthesis, PRPP + glutamine => IMP (M00048)
- Adenine ribonucleotide biosynthesis, IMP => ADP,ATP (M00049)
- Guanine ribonucleotide biosynthesis, IMP => GDP,GTP (M00050)
- Deoxyribonucleotide biosynthesis, ADP/GDP/CDP/UDP => dATP/dGTP/dCTP/dUTP (M00053)
- PRPP biosynthesis, ribose-5P => PRPP (M00005)
- Guanine ribonucleotide degradation, GMP => Urate (M00959)
- Adenine ribonucleotide degradation, AMP => Urate (M00958)
